Base excision repair - Neisseria lisongii
KEGG pathway nls03410
Organism: Neisseria lisongii (Prokaryotes > Bacteria > Betaproteobacteria > Neisseria)
Derived from the reference map by orthology, which does not show that the pathway is active here.
Class: Genetic Information Processing > Replication and repair

Base excision repair (BER) is the predominant DNA damage repair pathway for the processing of small base lesions, derived from oxidation and alkylation damages. BER is normally defined as DNA repair initiated by lesion-specific DNA glycosylases and completed by either of the two sub-pathways: short-patch BER where only one nucleotide is replaced and long-patch BER where 2-13 nucleotides are replaced. Each sub-pathway of BER relies on the formation of protein complexes that assemble at the site of the DNA lesion and facilitate repair in a coordinated fashion. This process of complex formation appears to provide an increase in specificity and efficiency to the BER pathway, thereby facilitating the maintenance of genome integrity by preventing the accumulation of highly toxic repair intermediates.

Genes:
nth (PJU73_01100): endonuclease III [K10773; EC 3.2.2.-, 4.2.99.18]
ung (PJU73_03440): uracil-DNA glycosylase [K03648; EC 3.2.2.27]
mutY (PJU73_03575): A/G-specific adenine glycosylase [K03575; EC 3.2.2.31]
mutM (PJU73_04880): bifunctional DNA-formamidopyrimidine glycosylase/DNA-(apurinic or apyrimidinic site) lyase [K10563; EC 3.2.2.23, 4.2.99.18]
PJU73_00980: DNA-3-methyladenine glycosylase I [K01246; EC 3.2.2.20]
PJU73_07150: uracil-DNA glycosylase family protein [K21929; EC 3.2.2.27]
PJU73_07325: exodeoxyribonuclease III [K01142; EC 3.1.11.2]
xth (PJU73_00540): exodeoxyribonuclease III [K01142; EC 3.1.11.2]
polA (PJU73_07435): DNA polymerase I [K02335; EC 2.7.7.7]
recJ (PJU73_02790): single-stranded-DNA-specific exonuclease RecJ [K07462; EC 3.1.-.-]
ligA (PJU73_02090): NAD-dependent DNA ligase LigA [K01972; EC 6.5.1.2]
